Organism: Fusarium pseudoanthophilum. Proteins placed by automatic annotation (unreviewed entries).

Sub-pathway: XMP from IMP
Step 1 of 1: IMP dehydrogenase (EC 1.1.1.205). Genes: FPANT_3097 (A0A8H5PNI8)
  IMP + NAD(+) + H2O = XMP + NADH + H(+) [RHEA:11708]

Pathway: XMP biosynthesis via de novo pathway (purine metabolism) in Fusarium pseudoanthophilum.
